L-methionine biosynthesis via salvage pathway in Rhodobacter aestuarii

Class: Amino-acid biosynthesis. Proteins placed by automatic annotation (unreviewed entries).

Sub-pathway: S-methyl-5-thio-alpha-D-ribose 1-phosphate from S-methyl-5'-thioadenosine (phosphorylase route)
Step 1 of 1: S-methyl-5'-thioadenosine phosphorylase (EC 2.4.2.28). Genes: mtnP (SAMN05421580_102208, A0A1N7K1W2)
  S-methyl-5'-thioadenosine + phosphate = 5-(methylsulfanyl)-alpha-D-ribose 1-phosphate + adenine [RHEA:11852]

Sub-pathway: L-methionine from S-methyl-5-thio-alpha-D-ribose 1-phosphate
Step 1 of 6: S-methyl-5-thioribose-1-phosphate isomerase (EC 5.3.1.23). Genes: mtnA (SAMN05421580_11030, A0A1N7PI74)
  5-(methylsulfanyl)-alpha-D-ribose 1-phosphate = 5-(methylsulfanyl)-D-ribulose 1-phosphate [RHEA:19989]
  5-deoxy-alpha-D-ribose 1-phosphate = 5-deoxy-D-ribulose 1-phosphate [RHEA:61296]
